L-alanine degradation via dehydrogenase pathway in Planotetraspora thailandica

Class: Amino-acid degradation. Proteins placed by automatic annotation (unreviewed entries).

Sub-pathway: NH(3) and pyruvate from L-alanine
Step 1 of 1: alanine dehydrogenase (EC 1.4.1.1). Genes: ald (Pth03_17820, A0A8J3UY57), Pth03_37410 (A0A8J3V138)
  L-alanine + NAD(+) + H2O = pyruvate + NH4(+) + NADH + H(+) [RHEA:18405]
